EMBL GEMs Beggiatoa leptomitiformis D 402: Aromatic Compounds Degradation, B Ketoadipate pathway
Organism: Beggiatoa leptomitiformis D 402
7 reactions and 1 gene.
The model file names no subsystems; reactions are grouped by the subsystem or pathway that their identifiers have in BiGG, VMH, KEGG or MetaCyc, so a group may be only a fragment of its pathway.

1. Benzoate 1,2-dioxygenase (BZ12DOX), EC 1.14.12.10
   H+ + NADH + O2 + Benzoate => NAD+ + Cis-1,2-Dihydroxycyclohexa-3,5-diene-1-carboxylate  (cytosol)

2. 1,2-dihydrodihydroxybenzoate dehydrogenase (BZDIOLDH), EC 1.3.1.25
   NAD+ + Cis-1,2-Dihydroxycyclohexa-3,5-diene-1-carboxylate => CO2 + NADH + Catechol  (cytosol)

3. Catechol 1,2-dioxygenase; (CATDOX), EC 1.13.11.1
   O2 + Catechol => 2 H+ + Cis,cis-Muconate  (cytosol)

4. Muconate cycloisomerase (MUCCYCI), EC 5.5.1.1
   H+ + Cis,cis-Muconate <=> Mucolactone  (cytosol)

5. Mucolactone isomerase (MUCLI), EC 5.3.3.4
   Mucolactone <=> 5-Oxo-4,5-dihydrofuran-2-acetate  (cytosol)

6. 3-oxoadipate enol-lactone hydrolase (OXOAEL), EC 3.1.1.24
   H2O + 5-Oxo-4,5-dihydrofuran-2-acetate => H+ + 3-Oxoadipate  (cytosol)
   Genes: WP_062152300.1

7. 3-oxoadipate CoA-transferase (3OADPCOAT), EC 2.8.3.6
   Succinyl-CoA + 3-Oxoadipate => 3-Oxoadipyl-CoA + Succinate  (cytosol)